LPS core biosynthesis in Neisseria shayeganii 871

Class: Bacterial outer membrane biogenesis. Proteins placed by automatic annotation (unreviewed entries).

Member: lipid IVA 3-deoxy-D-manno-octulosonic acid transferase (EC 2.4.99.12). Genes: kdtA (HMPREF9371_1151, G4CHR2)
  lipid IVA (E. coli) + CMP-3-deoxy-beta-D-manno-octulosonate = alpha-Kdo-(2->6)-lipid IVA (E. coli) + CMP + H(+) [RHEA:28066]
